Peptidoglycan biosynthesis in Vibrio hangzhouensis

Class: Cell wall biogenesis. Proteins placed by automatic annotation (unreviewed entries).

Member: D-alanine--D-alanine ligase (EC 6.3.2.4). Genes: ddl (SAMN04488244_1016, A0A1H5RMC2)
  2 D-alanine + ATP = D-alanyl-D-alanine + ADP + phosphate + H(+) [RHEA:11224]
Member: UDP-N-acetylmuramate dehydrogenase (EC 1.3.1.98). Genes: murB (SAMN04488244_13624, A0A1H6CDF5)
  UDP-N-acetyl-alpha-D-muramate + NADP(+) = UDP-N-acetyl-3-O-(1-carboxyvinyl)-alpha-D-glucosamine + NADPH + H(+) [RHEA:12248]
Member: glutamate racemase (EC 5.1.1.3). Genes: murI (SAMN04488244_1173, A0A1H6ASY1)
  L-glutamate = D-glutamate [RHEA:12813]
Member: UDP-N-acetylmuramoyl-L-alanine--D-glutamate ligase (EC 6.3.2.9). Genes: murD (SAMN04488244_107110, A0A1H5XM66)
  UDP-N-acetyl-alpha-D-muramoyl-L-alanine + D-glutamate + ATP = UDP-N-acetyl-alpha-D-muramoyl-L-alanyl-D-glutamate + ADP + phosphate + H(+) [RHEA:16429]
Member: UDP-N-acetylglucosamine 1-carboxyvinyltransferase (EC 2.5.1.7). Genes: murA (SAMN04488244_12217, A0A1H6BF38)
  phosphoenolpyruvate + UDP-N-acetyl-alpha-D-glucosamine = UDP-N-acetyl-3-O-(1-carboxyvinyl)-alpha-D-glucosamine + phosphate [RHEA:18681]
Member: UDP-N-acetylmuramate--L-alanine ligase (EC 6.3.2.8). Genes: murC (SAMN04488244_107113, A0A1H5XLK6)
  UDP-N-acetyl-alpha-D-muramate + L-alanine + ATP = UDP-N-acetyl-alpha-D-muramoyl-L-alanine + ADP + phosphate + H(+) [RHEA:23372]
Member: UDP-N-acetylmuramoyl-L-alanyl-D-glutamate--2,6-diaminopimelate ligase (EC 6.3.2.13). Genes: murE (SAMN04488244_107107, A0A1H5XKY3)
  UDP-N-acetyl-alpha-D-muramoyl-L-alanyl-D-glutamate + meso-2,6-diaminopimelate + ATP = UDP-N-acetyl-alpha-D-muramoyl-L-alanyl-gamma-D-glutamyl-meso-2,6-diaminopimelate + ADP + phosphate + H(+) [RHEA:23676]
Member: peptidoglycan glycosyltransferase (EC 2.4.99.28). Genes: mtgA (SAMN04488244_10257, A0A1H5SYS0), mrdB (SAMN04488244_103257, A0A1H5UR17), SAMN04488244_10785 (A0A1H5XKH5), ftsW (SAMN04488244_107111, A0A1H5XLA6), SAMN04488244_12555 (A0A1H6BT60), mrdB (SAMN04488244_1429, A0A1H6CK31)
  [GlcNAc-(1->4)-Mur2Ac(oyl-L-Ala-gamma-D-Glu-L-Lys-D-Ala-D-Ala)](n)-di-trans,octa-cis-undecaprenyl diphosphate + beta-D-GlcNAc-(1->4)-Mur2Ac(oyl-L-Ala-gamma-D-Glu-L-Lys-D-Ala-D-Ala)-di-trans,octa-cis-undecaprenyl diphosphate = [GlcNAc-(1->4)-Mur2Ac(oyl-L-Ala-gamma-D-Glu-L-Lys-D-Ala-D-Ala)](n+1)-di-trans,octa-cis-undecaprenyl diphosphate + di-trans,octa-cis-undecaprenyl diphosphate + H(+) [RHEA:23708]
Member: UDP-N-acetylmuramoyl-tripeptide--D-alanyl-D-alanine ligase (EC 6.3.2.10). Genes: murF (SAMN04488244_107108, A0A1H5XL13)
  D-alanyl-D-alanine + UDP-N-acetyl-alpha-D-muramoyl-L-alanyl-gamma-D-glutamyl-meso-2,6-diaminopimelate + ATP = UDP-N-acetyl-alpha-D-muramoyl-L-alanyl-gamma-D-glutamyl-meso-2,6-diaminopimeloyl-D-alanyl-D-alanine + ADP + phosphate + H(+) [RHEA:28374]
Member: phospho-N-acetylmuramoyl-pentapeptide-transferase (EC 2.7.8.13). Genes: mraY (SAMN04488244_107109, A0A1H5XL32)
  UDP-N-acetyl-alpha-D-muramoyl-L-alanyl-gamma-D-glutamyl-meso-2,6-diaminopimeloyl-D-alanyl-D-alanine + di-trans,octa-cis-undecaprenyl phosphate = di-trans,octa-cis-undecaprenyl diphospho-N-acetyl-alpha-D-muramoyl-L-alanyl-D-glutamyl-meso-2,6-diaminopimeloyl-D-alanyl-D-alanine + UMP [RHEA:28386]
Member: undecaprenyldiphospho-muramoylpentapeptide beta-N-acetylglucosaminyltransferase (EC 2.4.1.227). Genes: murG (SAMN04488244_107112, A0A1H5XM46)
  di-trans,octa-cis-undecaprenyl diphospho-N-acetyl-alpha-D-muramoyl-L-alanyl-D-glutamyl-meso-2,6-diaminopimeloyl-D-alanyl-D-alanine + UDP-N-acetyl-alpha-D-glucosamine = di-trans,octa-cis-undecaprenyl diphospho-[N-acetyl-alpha-D-glucosaminyl-(1->4)]-N-acetyl-alpha-D-muramoyl-L-alanyl-D-glutamyl-meso-2,6-diaminopimeloyl-D-alanyl-D-alanine + UDP + H(+) [RHEA:31227]
Other members. Genes: SAMN04488244_102291 (A0A1H5TK09), murJ (SAMN04488244_103130, A0A1H5UG07), SAMN04488244_103255 (A0A1H5UQ88), mrdA (SAMN04488244_103258, A0A1H5UR47), SAMN04488244_104175 (A0A1H5VE72), ftsI (SAMN04488244_107106, A0A1H5XL11), SAMN04488244_12434 (A0A1H6BPD4), SAMN04488244_13129 (A0A1H6C5D0)
